Isopentenyl diphosphate biosynthesis via mevalonate pathway in Anopheles darlingi

Class: Isoprenoid biosynthesis. Proteins placed by automatic annotation (unreviewed entries).

Other members. Genes: ADAC002602 (W5JRS2)
